Organism: Kocuria subflava. Proteins placed by automatic annotation (unreviewed entries).

Sub-pathway: FMN from riboflavin (ATP route)
Step 1 of 1: riboflavin kinase (EC 2.7.1.26); FAD synthase (EC 2.7.7.2). Genes: GTW58_07220 (A0A846TSC8)
  riboflavin + ATP = FMN + ADP + H(+) [RHEA:14357]
  FMN + ATP + H(+) = FAD + diphosphate [RHEA:17237]

Pathway: FMN biosynthesis (cofactor biosynthesis) in Kocuria subflava.
